A KEGG organism pathway
Organism: Zonotrichia albicollis (white-throated sparrow) (Eukaryotes > Animals > Birds > Passeriformes)
Projected from a reference pathway through KEGG orthologs, so not all of it need apply to this organism.

Reaction sequence 1:
Step 1: Acyl-CoA + Acetyl-CoA => 3-Oxoacyl-CoA. Acyl-CoA + Acetyl-CoA <=> CoA + 3-Oxoacyl-CoA (R00391, EC 2.3.1.16). Catalysed by acetyl-CoA acyltransferase 2: ACAA2 (102063959); acetyl-CoA acyltransferase: HADHB (102070868).
Step 2: 3-Oxoacyl-CoA <=> (3S)-3-Hydroxyacyl-CoA. (3S)-3-Hydroxyacyl-CoA + NAD+ <=> 3-Oxoacyl-CoA + NADH + H+ (R01778, EC 1.1.1.211, 1.1.1.35). Catalysed by 3-hydroxyacyl-CoA dehydrogenase: HADH (102067248); enoyl-CoA hydratase / long-chain 3-hydroxyacyl-CoA dehydrogenase: HADHA (102070146).
Step 3: (3S)-3-Hydroxyacyl-CoA <=> trans-2,3-Dehydroacyl-CoA. (3S)-3-Hydroxyacyl-CoA <=> trans-2,3-Dehydroacyl-CoA + H2O (R02685, EC 4.2.1.17). Catalysed by enoyl-CoA hydratase: ECHS1 (102072449); enoyl-CoA hydratase / long-chain 3-hydroxyacyl-CoA dehydrogenase: HADHA.
Step 4: trans-2,3-Dehydroacyl-CoA => Acyl-CoA. Acyl-CoA + NADP+ <=> trans-2,3-Dehydroacyl-CoA + NADPH + H+ (R07162, EC 1.3.1.38). Catalysed by mitochondrial enoyl-[acyl-carrier protein] reductase / trans-2-enoyl-CoA reductase: MECR (102062380).
Step 5: From the substrate of step 1: Butanoyl-CoA + Acetyl-CoA => 3-Oxohexanoyl-CoA. Acetyl-CoA + Butanoyl-CoA <=> CoA + 3-Oxohexanoyl-CoA (R01177, EC 2.3.1.16). Catalysed by acetyl-CoA acyltransferase 2: ACAA2; acetyl-CoA acyltransferase: HADHB.
Step 6: 3-Oxohexanoyl-CoA <=> (S)-Hydroxyhexanoyl-CoA. (S)-Hydroxyhexanoyl-CoA + NAD+ <=> 3-Oxohexanoyl-CoA + NADH + H+ (R04748, EC 1.1.1.211, 1.1.1.35). Catalysed by 3-hydroxyacyl-CoA dehydrogenase: HADH; enoyl-CoA hydratase / long-chain 3-hydroxyacyl-CoA dehydrogenase: HADHA.
Step 7: (S)-Hydroxyhexanoyl-CoA <=> trans-Hex-2-enoyl-CoA. (S)-Hydroxyhexanoyl-CoA <=> trans-Hex-2-enoyl-CoA + H2O (R04749, EC 4.2.1.17). Catalysed by enoyl-CoA hydratase: ECHS1; enoyl-CoA hydratase / long-chain 3-hydroxyacyl-CoA dehydrogenase: HADHA.
Step 8: trans-Hex-2-enoyl-CoA => Hexanoyl-CoA. trans-Hex-2-enoyl-CoA + NADPH + H+ <=> Hexanoyl-CoA + NADP+ (R06985, EC 1.3.1.38). Catalysed by mitochondrial enoyl-[acyl-carrier protein] reductase / trans-2-enoyl-CoA reductase: MECR.
Step 9: Hexanoyl-CoA + Acetyl-CoA => 3-Oxooctanoyl-CoA. Hexanoyl-CoA + Acetyl-CoA <=> CoA + 3-Oxooctanoyl-CoA (R04747, EC 2.3.1.16). Catalysed by acetyl-CoA acyltransferase 2: ACAA2; acetyl-CoA acyltransferase: HADHB.
Step 10: 3-Oxooctanoyl-CoA <=> (S)-3-Hydroxyoctanoyl-CoA. (S)-3-Hydroxyoctanoyl-CoA + NAD+ <=> 3-Oxooctanoyl-CoA + NADH + H+ (R04745, EC 1.1.1.211, 1.1.1.35). Catalysed by 3-hydroxyacyl-CoA dehydrogenase: HADH; enoyl-CoA hydratase / long-chain 3-hydroxyacyl-CoA dehydrogenase: HADHA.
Step 11: (S)-3-Hydroxyoctanoyl-CoA <=> trans-Oct-2-enoyl-CoA. (S)-3-Hydroxyoctanoyl-CoA <=> trans-Oct-2-enoyl-CoA + H2O (R04746, EC 4.2.1.17). Catalysed by enoyl-CoA hydratase: ECHS1; enoyl-CoA hydratase / long-chain 3-hydroxyacyl-CoA dehydrogenase: HADHA.
Step 12: trans-Oct-2-enoyl-CoA => Octanoyl-CoA. Octanoyl-CoA + NADP+ <=> trans-Oct-2-enoyl-CoA + NADPH + H+ (R03776, EC 1.3.1.38). Catalysed by mitochondrial enoyl-[acyl-carrier protein] reductase / trans-2-enoyl-CoA reductase: MECR.
Step 13: Octanoyl-CoA + Acetyl-CoA => 3-Oxodecanoyl-CoA. Octanoyl-CoA + Acetyl-CoA <=> CoA + 3-Oxodecanoyl-CoA (R03778, EC 2.3.1.16). Catalysed by acetyl-CoA acyltransferase 2: ACAA2; acetyl-CoA acyltransferase: HADHB.
Step 14: 3-Oxodecanoyl-CoA <=> (S)-Hydroxydecanoyl-CoA. (S)-Hydroxydecanoyl-CoA + NAD+ <=> 3-Oxodecanoyl-CoA + NADH + H+ (R04743, EC 1.1.1.211, 1.1.1.35). Catalysed by 3-hydroxyacyl-CoA dehydrogenase: HADH; enoyl-CoA hydratase / long-chain 3-hydroxyacyl-CoA dehydrogenase: HADHA.
Step 15: (S)-Hydroxydecanoyl-CoA <=> trans-Dec-2-enoyl-CoA. (S)-Hydroxydecanoyl-CoA <=> trans-Dec-2-enoyl-CoA + H2O (R04744, EC 4.2.1.17). Catalysed by enoyl-CoA hydratase: ECHS1; enoyl-CoA hydratase / long-chain 3-hydroxyacyl-CoA dehydrogenase: HADHA.
Step 16: trans-Dec-2-enoyl-CoA => Decanoyl-CoA. Decanoyl-CoA + NADP+ <=> trans-Dec-2-enoyl-CoA + NADPH + H+ (R04753, EC 1.3.1.38). Catalysed by mitochondrial enoyl-[acyl-carrier protein] reductase / trans-2-enoyl-CoA reductase: MECR.
Step 17: Decanoyl-CoA + Acetyl-CoA => 3-Oxododecanoyl-CoA. Decanoyl-CoA + Acetyl-CoA <=> CoA + 3-Oxododecanoyl-CoA (R04742, EC 2.3.1.16). Catalysed by acetyl-CoA acyltransferase 2: ACAA2; acetyl-CoA acyltransferase: HADHB.
Step 18: 3-Oxododecanoyl-CoA <=> (S)-3-Hydroxydodecanoyl-CoA. (S)-3-Hydroxydodecanoyl-CoA + NAD+ <=> 3-Oxododecanoyl-CoA + NADH + H+ (R04741, EC 1.1.1.211, 1.1.1.35). Catalysed by 3-hydroxyacyl-CoA dehydrogenase: HADH; enoyl-CoA hydratase / long-chain 3-hydroxyacyl-CoA dehydrogenase: HADHA.
Step 19: (S)-3-Hydroxydodecanoyl-CoA <=> 2-trans-Dodecenoyl-CoA. (S)-3-Hydroxydodecanoyl-CoA <=> 2-trans-Dodecenoyl-CoA + H2O (R04170, EC 4.2.1.17). Catalysed by enoyl-CoA hydratase: ECHS1; enoyl-CoA hydratase / long-chain 3-hydroxyacyl-CoA dehydrogenase: HADHA.
Step 20: 2-trans-Dodecenoyl-CoA => Lauroyl-CoA. Lauroyl-CoA + NADP+ <=> 2-trans-Dodecenoyl-CoA + NADPH + H+ (R03856, EC 1.3.1.38). Catalysed by mitochondrial enoyl-[acyl-carrier protein] reductase / trans-2-enoyl-CoA reductase: MECR.
Step 21: Lauroyl-CoA + Acetyl-CoA => 3-Oxotetradecanoyl-CoA. Lauroyl-CoA + Acetyl-CoA <=> CoA + 3-Oxotetradecanoyl-CoA (R03858, EC 2.3.1.16). Catalysed by acetyl-CoA acyltransferase 2: ACAA2; acetyl-CoA acyltransferase: HADHB.
Step 22: 3-Oxotetradecanoyl-CoA <=> (S)-3-Hydroxytetradecanoyl-CoA. (S)-3-Hydroxytetradecanoyl-CoA + NAD+ <=> 3-Oxotetradecanoyl-CoA + NADH (R04739, EC 1.1.1.211, 1.1.1.35). Catalysed by 3-hydroxyacyl-CoA dehydrogenase: HADH; enoyl-CoA hydratase / long-chain 3-hydroxyacyl-CoA dehydrogenase: HADHA.
Step 23: (S)-3-Hydroxytetradecanoyl-CoA <=> trans-Tetradec-2-enoyl-CoA. (S)-3-Hydroxytetradecanoyl-CoA <=> trans-Tetradec-2-enoyl-CoA + H2O (R04740, EC 4.2.1.17). Catalysed by enoyl-CoA hydratase: ECHS1; enoyl-CoA hydratase / long-chain 3-hydroxyacyl-CoA dehydrogenase: HADHA.
Step 24: trans-Tetradec-2-enoyl-CoA => Tetradecanoyl-CoA. Tetradecanoyl-CoA + NADP+ <=> trans-Tetradec-2-enoyl-CoA + NADPH + H+ (R03989, EC 1.3.1.38). Catalysed by mitochondrial enoyl-[acyl-carrier protein] reductase / trans-2-enoyl-CoA reductase: MECR.
Step 25: Tetradecanoyl-CoA + Acetyl-CoA => 3-Oxopalmitoyl-CoA. Tetradecanoyl-CoA + Acetyl-CoA <=> CoA + 3-Oxopalmitoyl-CoA (R03991, EC 2.3.1.16). Catalysed by acetyl-CoA acyltransferase 2: ACAA2; acetyl-CoA acyltransferase: HADHB.
Step 26: 3-Oxopalmitoyl-CoA <=> (S)-3-Hydroxyhexadecanoyl-CoA. (S)-3-Hydroxyhexadecanoyl-CoA + NAD+ <=> 3-Oxopalmitoyl-CoA + NADH + H+ (R04737, EC 1.1.1.211, 1.1.1.35). Catalysed by 3-hydroxyacyl-CoA dehydrogenase: HADH; enoyl-CoA hydratase / long-chain 3-hydroxyacyl-CoA dehydrogenase: HADHA.
Step 27: (S)-3-Hydroxyhexadecanoyl-CoA <=> trans-Hexadec-2-enoyl-CoA. (S)-3-Hydroxyhexadecanoyl-CoA <=> trans-Hexadec-2-enoyl-CoA + H2O (R04738, EC 4.2.1.17). Catalysed by enoyl-CoA hydratase: ECHS1; enoyl-CoA hydratase / long-chain 3-hydroxyacyl-CoA dehydrogenase: HADHA.
Step 28: trans-Hexadec-2-enoyl-CoA => Palmitoyl-CoA. Palmitoyl-CoA + NADP+ <=> trans-Hexadec-2-enoyl-CoA + NADPH + H+ (R01278, EC 1.3.1.38). Catalysed by mitochondrial enoyl-[acyl-carrier protein] reductase / trans-2-enoyl-CoA reductase: MECR.

Further reactions:
- Palmitoyl-CoA => Hexadecanoic acid. Palmitoyl-CoA + H2O <=> CoA + Hexadecanoic acid (R01274, EC 3.1.2.2, 3.1.2.22). Catalysed by acyl-coenzyme A thioesterase 1/2/4: 102060848, 102061023, 102073391, 102060671; palmitoyl-protein thioesterase: PPT1 (102069963); acyl-coenzyme A thioesterase 7: ACOT7 (102069647).
- Malonyl-CoA + Very-long-chain acyl-CoA => Very-long-chain 3-oxoacyl-CoA. Very-long-chain acyl-CoA + Malonyl-CoA <=> Very-long-chain 3-oxoacyl-CoA + CO2 + CoA (R10825, EC 2.3.1.199). Catalysed by elongation of very long chain fatty acids protein 6: ELOVL3 (102066462), ELOVL6 (102074944); elongation of very long chain fatty acids protein 2: ELOVL2 (102072400); elongation of very long chain fatty acids protein 5: ELOVL5 (102065705); elongation of very long chain fatty acids protein 1: ELOVL1 (102074996); elongation of very long chain fatty acids protein 4: 102073313, ELOVL4 (102068802); elongation of very long chain fatty acids protein 7: ELOVL7 (102067026).
- Very-long-chain 3-oxoacyl-CoA => Very-long-chain (3R)-3-hydroxyacyl-CoA. Very-long-chain (3R)-3-hydroxyacyl-CoA + NADP+ <=> Very-long-chain 3-oxoacyl-CoA + NADPH + H+ (R10826, EC 1.1.1.330). Catalysed by 17beta-estradiol 17-dehydrogenase / very-long-chain 3-oxoacyl-CoA reductase: HSD17B12 (102062927).
- Very-long-chain (3R)-3-hydroxyacyl-CoA => Very-long-chain trans-2,3-dehydroacyl-CoA. Very-long-chain (3R)-3-hydroxyacyl-CoA <=> Very-long-chain trans-2,3-dehydroacyl-CoA + H2O (R10827, EC 4.2.1.134). Catalysed by very-long-chain (3R)-3-hydroxyacyl-CoA dehydratase: HACD4 (102073592), HACD1 (102061253), HACD3 (102068794), HACD2 (102071001).
- Very-long-chain trans-2,3-dehydroacyl-CoA => Long-chain acyl-CoA. Very-long-chain acyl-CoA + NADP+ <=> Very-long-chain trans-2,3-dehydroacyl-CoA + NADPH + H+ (R10828, EC 1.3.1.93). Catalysed by very-long-chain enoyl-CoA reductase: TECR (102066769).
- Long-chain acyl-CoA => Long-chain fatty acid. Long-chain acyl-CoA + H2O <=> Long-chain fatty acid + CoA (R09450, EC 3.1.2.2). Catalysed by acyl-coenzyme A thioesterase 1/2/4: 102060848, 102061023, 102073391, 102060671; acyl-coenzyme A thioesterase 7: ACOT7.

The pathway described above: Fatty acid elongation - Zonotrichia albicollis (white-throated sparrow)
KEGG pathway zab00062
Class: Metabolism > Lipid metabolism

Modules complete in this genome:
- Fatty acid elongation in endoplasmic reticulum (M00415)
- Fatty acid elongation in mitochondria (M00085)
